MapMan bin: Solute transport > carrier-mediated transport > anion channel / anion:proton antiporter (CLC)
Species: Spirodela polyrhiza
Database: MapMan bin assignment (PLAZA 5.0)
Identifier: 24.2.15
Parent bin: Solute transport > carrier-mediated transport

Genes assigned to this bin (6):
Spipo12G0024700, Spipo25G0013200, Spipo3G0098800, Spipo5G0034800, Spipo7G0046500, Spipo9G0051100
